Tryptophan metabolism - Pseudomonas berkeleyensis MSPm1
KEGG pathway pber00380
Organism: Pseudomonas berkeleyensis MSPm1
Projected from a reference pathway through KEGG orthologs, so not all of it need apply to this organism.
Only part of this genome's gene assignments is listed here.
Class: Metabolism > Amino acid metabolism

Reactions:
- 2-Oxoadipate => Glutaryl-CoA. 2-Oxoadipate + CoA + NAD+ <=> Glutaryl-CoA + CO2 + NADH + H+ (R01933, EC 1.2.1.-). Catalysed by dihydrolipoyl dehydrogenase: lpdA (HS968_06460), lpdA (HS968_12735).
